A KEGG organism pathway
Organism: Paraburkholderia bryophila (Prokaryotes > Bacteria > Betaproteobacteria > Paraburkholderia)
Derived from the reference map by orthology, which does not show that the pathway is active here.

Genes
  NDK50_24785: formylglycine-generating enzyme family protein [K13444; EC 1.8.3.7]
  NDK50_13550: TMEM175 family protein [K24915]
  NDK50_07480: glycoside hydrolase family 2 protein [K01192; EC 3.2.1.25]
  NDK50_31955: glycoside hydrolase family 2 protein [K01192; EC 3.2.1.25]

The pathway described above: Lysosome - Paraburkholderia bryophila
KEGG pathway pbry04142
Class: Cellular Processes > Transport and catabolism

Lysosomes are membrane-delimited organelles in animal cells serving as the cell's main digestive compartment to which all sorts of macromolecules are delivered for degradation. They contain more than 40 hydrolases in an acidic environment (pH of about 5). After synthesis in the ER, lysosomal enzymes are decorated with mannose-6-phosphate residues, which are recognized by mannose-6-phosphate receptors in the trans-Golgi network. They are packaged into clathrin-coated vesicles and are transported to late endosomes. Substances for digestion are acquired by the lysosomes via a series of processes including endocytosis, phagocytosis, and autophagy.
